A KEGG organism pathway
Organism: Acidiphilium multivorum (Prokaryotes > Bacteria > Alphaproteobacteria > Acidiphilium)
Derived from the reference map by orthology, which does not show that the pathway is active here.
Only part of this genome's gene assignments is listed here.

## Reactions
2-Methoxy-6-all-trans-polyprenyl-1,4-benzoquinol => 5-Methoxy-2-methyl-3-(all-trans-polyprenyl)benzene-1,4-diol. S-Adenosyl-L-methionine + 2-Methoxy-6-all-trans-polyprenyl-1,4-benzoquinol <=> S-Adenosyl-L-homocysteine + 5-Methoxy-2-methyl-3-(all-trans-polyprenyl)benzene-1,4-diol (R09737, EC 2.1.1.201). Catalysed by demethylmenaquinone methyltransferase / 2-methoxy-6-polyprenyl-1,4-benzoquinol methylase: ubiE (ACMV_17700).
Demethylmenaquinol => Menaquinol. Demethylmenaquinol + S-Adenosyl-L-methionine <=> Menaquinol + S-Adenosyl-L-homocysteine (R09736, EC 2.1.1.163). Catalysed by demethylmenaquinone methyltransferase / 2-methoxy-6-polyprenyl-1,4-benzoquinol methylase: ubiE.
2-Polyprenyl-6-hydroxyphenol => 2-Polyprenyl-6-methoxyphenol. 2-Polyprenyl-6-hydroxyphenol + S-Adenosyl-L-methionine <=> 2-Polyprenyl-6-methoxyphenol + S-Adenosyl-L-homocysteine (R08769, EC 2.1.1.222). Catalysed by 2-polyprenyl-6-hydroxyphenyl methylase / 3-demethylubiquinone-9 3-methyltransferase: ubiG (ACMV_08800).
3-Demethylubiquinol => Ubiquinol. S-Adenosyl-L-methionine + 3-Demethylubiquinol <=> S-Adenosyl-L-homocysteine + Ubiquinol (R12657, EC 2.1.1.64). Catalysed by 2-polyprenyl-6-hydroxyphenyl methylase / 3-demethylubiquinone-9 3-methyltransferase: ubiG.
Phylloquinone => Phylloquinol. Phylloquinone + NADH + H+ <=> Phylloquinol + NAD+ (R03816, EC 1.6.5.2). Catalysed by NAD(P)H dehydrogenase (quinone): wrbA (ACMV_22470).
Menaquinone => Menaquinol. Menaquinone + H+ + NADH <=> Menaquinol + NAD+ (R02964, EC 1.6.5.2). Catalysed by NAD(P)H dehydrogenase (quinone): wrbA.
2-Polyprenyl-6-methoxy-1,4-benzoquinone + S-Adenosyl-L-methionine <=> 2-Polyprenyl-3-methyl-6-methoxy-1,4-benzoquinone + S-Adenosyl-L-homocysteine (R08774). Catalysed by demethylmenaquinone methyltransferase / 2-methoxy-6-polyprenyl-1,4-benzoquinol methylase: ubiE.

Name of this pathway: Ubiquinone and other terpenoid-quinone biosynthesis - Acidiphilium multivorum
KEGG pathway amv00130
Class: Metabolism > Metabolism of cofactors and vitamins

Ubiquinone (UQ), also called coenzyme Q, and plastoquinone (PQ) are electron carriers in oxidative phosphorylation and photosynthesis, respectively. The quinoid nucleus of ubiquinone is derived from the shikimate pathway; 4-hydroxybenzoate is directly formed from chorismate in bacteria, while it can be formed from either chorismate or tyrosine in yeast. The following biosynthesis of terpenoid moiety involves reactions of prenylation, decarboxylation, and three hydroxylations alternating with three methylations. The order of these reactions are somewhat different between bacteria and yeast. Phylloquinone (vitamin K1), menaquinone (vitamin K2), and tocopherol (vitamin E) are fat-soluble vitamins. Phylloquinone is a compound present in all photosynthetic plants serving as a cofactor for photosystem I-mediated electron transport. Menaquinone is an obligatory component of the electron-transfer pathway in bacteria.
